Murein Recycling in Balneola vulgaris DSM 17893
Subsystem of EMBL GEMs Balneola vulgaris DSM 17893, a genome-scale metabolic model of Balneola vulgaris DSM 17893. It holds 29 reactions and 13 genes.
The model file names no subsystems; reactions are grouped by the subsystem or pathway that their identifiers have in BiGG, VMH, KEGG or MetaCyc, so a group may be only a fragment of its pathway.

1. L-alanyl-gamma-glutamate epimerase (ALAGLUE), EC 5.1.1.20
   L-alanine-D-glutamate <=> L-alanine-L-glutamate  (cytosol)
   Genes: WP_018128278.1

2. L-alanyl-gamma-L-glutamate peptidase (LALGP), EC 3.4.13.18
   L-alanine-L-glutamate + H2O => L-Alanine + L-Glutamate  (cytosol)
   Genes: WP_018126997.1

3. Murein D,D-endopeptidase (murein5px4p) (periplasm) (MDDEP3pp)
   H2O + Two disacharide linked murein units, pentapeptide crosslinked tetrapeptide (A2pm->D-ala) (middle of chain) => Two linked disacharide pentapeptide and tetrapeptide murein units (uncrosslinked, middle of chain)  (periplasm)
   Genes: WP_018126713.1

4. Murein D,D-endopeptidase (murein4px4px4p) (periplasm) (MDDEP4pp)
   H2O + Three disacharide linked murein units (tetrapeptide crosslinked tetrapeptide (A2pm->D-ala) & tetrapeptide corsslinked tetrapeptide (A2pm->D-ala)) (middle of chain) => Three disacharide linked murein units (tetrapeptide crosslinked tetrapeptide (A2pm->D-ala), one uncrosslinked tetrapaptide) (middle of chain)  (periplasm)
   Genes: WP_018126713.1

5. Murein lytic transglycosylase (murein4px4p4p) (periplasm) (MLTGY4pp)
   Three disacharide linked murein units (tetrapeptide crosslinked tetrapeptide (A2pm->D-ala), one uncrosslinked tetrapaptide) (middle of chain) => N-Acetyl-D-glucosamine(anhydrous)N-Acetylmuramyl-tetrapeptide + Two disacharide linked murein units, tetrapeptide corsslinked tetrapeptide (A2pm->D-ala) (middle of chain)  (periplasm)
   Genes: WP_018127397.1 or WP_018127811.1 or WP_018128175.1

6. N-Acetyl-D-glucosamine(anhydrous)N-Acetylmuramyl-tetrapeptide amidase (periplasm) (AGM4PApp)
   N-Acetyl-D-glucosamine(anhydrous)N-Acetylmuramyl-tetrapeptide + H2O => L-alanine-D-glutamate-meso-2,6-diaminoheptanedioate-D-alanine + N-Acetyl-D-glucosamine(anhydrous)N-Acetylmuramic acid  (periplasm)
   Genes: WP_018127836.1

7. Tetrapeptide L,D-carboxypeptidase (periplasm) (4PCPpp)
   L-alanine-D-glutamate-meso-2,6-diaminoheptanedioate-D-alanine + H2O => L-alanine-D-glutamate-meso-2,6-diaminoheptanedioate + D-Alanine  (periplasm)

8. Tripeptide (LalaDgluMdap) transport via ABC system (periplasm) (3PEPTabcpp)
   ATP [cytosol] + H2O [cytosol] + L-alanine-D-glutamate-meso-2,6-diaminoheptanedioate [periplasm] => L-alanine-D-glutamate-meso-2,6-diaminoheptanedioate [cytosol] + ADP [cytosol] + H+ [cytosol] + Phosphate [cytosol]

9. UDP-N-acetylmuramate:L-alanyl-gamma-D-glutamyl-meso-diaminopimelate ligase (UM3PL)
   L-alanine-D-glutamate-meso-2,6-diaminoheptanedioate + ATP + UDP-N-acetylmuramate => ADP + H+ + Phosphate + UDP-N-acetylmuramoyl-L-alanyl-D-gamma-glutamyl-meso-2,6-diaminopimelate  (cytosol)

10. GlcNAc-anhMurNAc transport in via proton symport (periplasm) (AGMt2pp)
   N-Acetyl-D-glucosamine(anhydrous)N-Acetylmuramic acid [periplasm] + H+ [periplasm] => N-Acetyl-D-glucosamine(anhydrous)N-Acetylmuramic acid [cytosol] + H+ [cytosol]

11. N-Acetyl-D-glucosamine(anhydrous)N-Acetylmuramyl beta -1,4-N-acetylglucosaminidase (AGMH)
   N-Acetyl-D-glucosamine(anhydrous)N-Acetylmuramic acid + H2O => N-Acetyl-D-glucosamine + 1,6-anhydrous-N-Acetylmuramate  (cytosol)

12. N-acetylglucosamine kinase (ACGAMK), EC 2.7.1.59
   N-Acetyl-D-glucosamine + ATP => N-Acetyl-D-glucosamine 6-phosphate + ADP + H+  (cytosol)

13. 1,6-anhydrous-N-Acetylmuramate kinase (ANHMK)
   1,6-anhydrous-N-Acetylmuramate + ATP + H2O => N-acetylmuramate 6-phosphate + ADP + H+  (cytosol)
   Genes: WP_018127821.1

14. GlcNAc-anhMurNAc tetrapeptide transport in via proton symport (periplasm) (AGM4Pt2pp)
   N-Acetyl-D-glucosamine(anhydrous)N-Acetylmuramyl-tetrapeptide [periplasm] + H+ [periplasm] => N-Acetyl-D-glucosamine(anhydrous)N-Acetylmuramyl-tetrapeptide [cytosol] + H+ [cytosol]

15. N-Acetyl-D-glucosamine(anhydrous)N-Acetylmuramyl-tetrapeptide amidase (AGM4PA)
   N-Acetyl-D-glucosamine(anhydrous)N-Acetylmuramyl-tetrapeptide + H2O => L-alanine-D-glutamate-meso-2,6-diaminoheptanedioate-D-alanine + N-Acetyl-D-glucosamine(anhydrous)N-Acetylmuramic acid  (cytosol)
   Genes: WP_018127836.1

16. Tetrapeptide L,D-carboxypeptidase (4PCP)
   L-alanine-D-glutamate-meso-2,6-diaminoheptanedioate-D-alanine + H2O => L-alanine-D-glutamate-meso-2,6-diaminoheptanedioate + D-Alanine  (cytosol)
   Genes: WP_018126424.1

17. N-Acetyl-D-glucosamine(anhydrous)N-Acetylmuramyl-tetrapeptide L,D-carboxypeptidase (AGM4PCP)
   N-Acetyl-D-glucosamine(anhydrous)N-Acetylmuramyl-tetrapeptide + H2O => D-Alanine + N-Acetyl-D-glucosamine(anhydrous)N-Acetylmuramyl-tripeptide  (cytosol)
   Genes: WP_018126424.1

18. N-Acetyl-D-glucosamine(anhydrous)N-Acetylmuramyl-tripeptide amidase (AGM3PA)
   N-Acetyl-D-glucosamine(anhydrous)N-Acetylmuramyl-tripeptide + H2O => L-alanine-D-glutamate-meso-2,6-diaminoheptanedioate + N-Acetyl-D-glucosamine(anhydrous)N-Acetylmuramic acid  (cytosol)
   Genes: WP_018127836.1

19. N-Acetyl-D-glucosamine(anhydrous)N-Acetylmuramyl-tetrapeptide beta -1,4-N-acetylglucosaminidase (AGM4PH)
   N-Acetyl-D-glucosamine(anhydrous)N-Acetylmuramyl-tetrapeptide + H2O => N-Acetyl-D-glucosamine + 1,6-anhydrous-N-Acetylmuramyl-tetrapeptide  (cytosol)

20. Anhydrous-N-Acetylmuramyl-tetrapeptide amidase (AM4PA)
   1,6-anhydrous-N-Acetylmuramyl-tetrapeptide + H2O => L-alanine-D-glutamate-meso-2,6-diaminoheptanedioate-D-alanine + 1,6-anhydrous-N-Acetylmuramate  (cytosol)
   Genes: WP_018127836.1

21. Anhydrous-N-Acetylmuramyl-tetrapeptide L,D-carboxypeptidase (AM4PCP)
   1,6-anhydrous-N-Acetylmuramyl-tetrapeptide + H2O => D-Alanine + 1,6-anhydrous-N-Acetylmuramyl-tripeptide  (cytosol)
   Genes: WP_018126424.1

22. Anhydrous-N-Acetylmuramyl-tripeptide amidase (AM3PA)
   1,6-anhydrous-N-Acetylmuramyl-tripeptide + H2O => L-alanine-D-glutamate-meso-2,6-diaminoheptanedioate + 1,6-anhydrous-N-Acetylmuramate  (cytosol)
   Genes: WP_018127836.1

23. Murein D,D-endopeptidase (murein4px4p) (periplasm) (MDDEP1pp)
   H2O + Two disacharide linked murein units, tetrapeptide corsslinked tetrapeptide (A2pm->D-ala) (middle of chain) => Two linked disacharide tetrapeptide murein units (uncrosslinked, middle of chain)  (periplasm)
   Genes: WP_018126713.1

24. Murein lytic transglycosylase (murein4p4p) (periplasm) (MLTGY1pp)
   Two linked disacharide tetrapeptide murein units (uncrosslinked, middle of chain) => 2 N-Acetyl-D-glucosamine(anhydrous)N-Acetylmuramyl-tetrapeptide  (periplasm)
   Genes: WP_018127397.1 or WP_018127811.1 or WP_018128175.1

25. Murein L,D-endopeptidase (murein3px3p) (periplasm) (MLDEP1pp)
   H2O + Two disacharide linked murein units, tripeptide crosslinked tripeptide (A2pm->A2pm) (middle of chain) => Two linked disacharide tripeptide murein units (uncrosslinked, middle of chain)  (periplasm)
   Genes: WP_018126506.1 or WP_018127897.1 or WP_018127898.1 or WP_026167258.1

26. Murein lytic transglycosylase (murein3p3p) (periplasm) (MLTGY3pp)
   Two linked disacharide tripeptide murein units (uncrosslinked, middle of chain) => 2 N-Acetyl-D-glucosamine(anhydrous)N-Acetylmuramyl-tripeptide  (periplasm)
   Genes: WP_018127397.1 or WP_018127811.1 or WP_018128175.1

27. GlcNAc-anhMurNAc tripeptide transport in via proton symport (periplasm) (AGM3Pt2pp)
   N-Acetyl-D-glucosamine(anhydrous)N-Acetylmuramyl-tripeptide [periplasm] + H+ [periplasm] => N-Acetyl-D-glucosamine(anhydrous)N-Acetylmuramyl-tripeptide [cytosol] + H+ [cytosol]

28. Murein L,D-endopeptidase (murein5px3p) (periplasm) (MLDEP2pp)
   H2O + Two disacharide linked murein units, pentapeptide corsslinked tripeptide (A2pm->A2pm) (middle of chain) => Two linked disacharide pentapeptide and tripeptide murein units (uncrosslinked, middle of chain)  (periplasm)
   Genes: WP_018126506.1 or WP_018127897.1 or WP_018127898.1 or WP_026167258.1

29. Murein lytic transglycosylase (murein4p3p) (periplasm) (MLTGY2pp)
   Two linked disacharide tetrapeptide and tripeptide murein units (uncrosslinked, middle of chain) => N-Acetyl-D-glucosamine(anhydrous)N-Acetylmuramyl-tripeptide + N-Acetyl-D-glucosamine(anhydrous)N-Acetylmuramyl-tetrapeptide  (periplasm)
   Genes: WP_018127397.1 or WP_018127811.1 or WP_018128175.1

Genes: WP_018126424.1, WP_018127836.1, WP_018128278.1, WP_018127821.1, WP_018126997.1, WP_018126713.1, WP_018126506.1, WP_018127897.1, WP_018127898.1, WP_026167258.1, WP_018127397.1, WP_018127811.1, WP_018128175.1